# Protein translocation > mitochondrion > inner mitochondrion membrane TIM translocation system > component Tim44

Organism: Avicennia marina
Source: MapMan bin assignment (PLAZA 5.0)

Genes assigned to this bin (2):
- MSTRG.16949
- MSTRG.27624

Identifier: 23.2.3.3
Parent bin: Protein translocation > mitochondrion > inner mitochondrion membrane TIM translocation system
